Organism: Hydrogenophilus thermoluteolus TH-1, genome GCF_003574215.1 (Other_Proteobacteria); 13 of 16 orthologous groups of one pathway present.

- GltA, Citrate synthase (COG0372; EC 2.3.3.16): HPTL_RS03015 (WP_119334655.1, 430 aa)
  oxaloacetate + acetyl-CoA + H2O = citrate + CoA + H(+)
- AcnA, Aconitase A (COG1048; EC 4.2.1.3): HPTL_RS02555 (WP_119334577.1, 920 aa)
  citrate = D-threo-isocitrate
- AcnB, Aconitase B (COG1049; EC 4.2.1.3): HPTL_RS08840 (WP_119335649.1, 865 aa)
  citrate = D-threo-isocitrate
- Icd, Isocitrate dehydrogenase (COG0538; EC 1.1.1.42): HPTL_RS08820 (WP_119335645.1, 414 aa)
  D-threo-isocitrate + NADP(+) = 2-oxoglutarate + CO2 + NADPH
- LeuB, Isocitrate dehydrogenase (COG0473; EC 1.1.1.42): HPTL_RS06300 (WP_119335217.1, 355 aa)
  D-threo-isocitrate + NADP(+) = 2-oxoglutarate + CO2 + NADPH
- SucA, 2-oxoglutarate dehydrogenase complex, dehydrogenase (E1) component (COG0567; EC 1.2.4.2): HPTL_RS03020 (WP_119334656.1, 943 aa)
  N(6)-[(R)-lipoyl]-L-lysyl-[protein] + 2-oxoglutarate + H(+) = N(6)-[(R)-S(8)-succinyldihydrolipoyl]-L-lysyl-[protein] + CO2
- SucD, Succinyl-CoA synthetase, alpha subunit (COG0074; EC 6.2.1.5): HPTL_RS03540 (WP_119334744.1, 298 aa)
  succinate + ATP + CoA = succinyl-CoA + ADP + phosphate
- SucC, Succinyl-CoA synthetase, beta subunit (COG0045; EC 6.2.1.5): HPTL_RS03535 (WP_119334743.1, 390 aa)
  succinate + ATP + CoA = succinyl-CoA + ADP + phosphate
- SdhA, Succinate dehydrogenase, flavoprotein subunit (COG1053; EC 1.3.5.1): HPTL_RS03000 (WP_119334652.1, 597 aa)
  a quinone + succinate = fumarate + a quinol
- SdhB/FrdB, Succinate dehydrogenase, Fe-S protein subunit (COG0479; EC 1.3.5.1): HPTL_RS03005 (WP_119334653.1, 236 aa)
  a quinone + succinate = fumarate + a quinol
- TtdA, Fumarate hydratase class I, N-terminal domain (COG1951; EC 4.2.1.2): HPTL_RS08355 (WP_119335576.1, 511 aa)
  (S)-malate = fumarate + H2O
- FumA, Fumarate hydratase class I, C-terminal domain (COG1838; EC 4.2.1.2): HPTL_RS08355 (WP_119335576.1, 511 aa)
  (S)-malate = fumarate + H2O
- Mdh, Malate dehydrogenase (COG0039; EC 1.1.1.37): HPTL_RS02980 (WP_119334648.1, 330 aa)
  (S)-malate + NAD(+) = oxaloacetate + NADH + H(+)
Not found in this genome: IcdM (COG2838), FumC (COG0114), AllD (COG2055)

Pathway or system: TCA cycle.
